Glycerophospholipid metabolism in Natronorubrum daqingense

Class: Membrane lipid metabolism. Proteins placed by automatic annotation (unreviewed entries).

Member: geranylgeranylglycerol-phosphate geranylgeranyltransferase (EC 2.5.1.42). Genes: SAMN05421809_0373 (A0A1N6YA55)
  sn-3-O-(geranylgeranyl)glycerol 1-phosphate + (2E,6E,10E)-geranylgeranyl diphosphate = 2,3-bis-O-(geranylgeranyl)-sn-glycerol 1-phosphate + diphosphate [RHEA:18109]
Member: sn-glycerol-1-phosphate dehydrogenase (EC 1.1.1.261). Genes: egsA (SAMN05421809_1831, A0A1N7CR18)
  sn-glycerol 1-phosphate + NAD(+) = dihydroxyacetone phosphate + NADH + H(+) [RHEA:21412]
  sn-glycerol 1-phosphate + NADP(+) = dihydroxyacetone phosphate + NADPH + H(+) [RHEA:21416]
Member: phosphoglycerol geranylgeranyltransferase (EC 2.5.1.41). Genes: SAMN05421809_1471 (A0A1N7C1R3)
  sn-glycerol 1-phosphate + (2E,6E,10E)-geranylgeranyl diphosphate = sn-3-O-(geranylgeranyl)glycerol 1-phosphate + diphosphate [RHEA:23404]
Member: CDP-2,3-bis-(O-geranylgeranyl)-sn-glycerol synthase (EC 2.7.7.67). Genes: carS (SAMN05421809_1497, A0A1N7C3H0)
  2,3-bis-O-(geranylgeranyl)-sn-glycerol 1-phosphate + CTP + H(+) = CDP-2,3-bis-O-(geranylgeranyl)-sn-glycerol + diphosphate [RHEA:25690]
